# Bile secretion - Moschus berezovskii (Chinese forest musk deer)
KEGG pathway mbez04976
Organism: Moschus berezovskii (Chinese forest musk deer) (Eukaryotes > Animals > Mammals > Artiodactyla)
Projected from a reference pathway through KEGG orthologs, so not all of it need apply to this organism.
Class: Organismal Systems > Digestive system

Interactions and regulation (reference wiring, genes placed by orthology):
  Key: -> activation, -| inhibition, => induced expression, =| repressed expression, --- binding, -+- dissociation, ..> indirect effect, -/- lost interaction, ... state change.
  Cholic acid/Chenodeoxycholate/Taurocholate --- NR1H4
  NR1H4 --- RXRA
  NR1H4 => NR0B2; ABCB11; ABCC2
  NR0B2 =| CYP7A1; SLCO1A2/129535896 [SLCO1B]; SLC10A1
  NR1H4 => ABCB4; the complex of SLC51A + SLC51B
  SCT -> SCTR
  SCTR -> GNAS/129561531 [GNAS]
  GNAS/129561531 [GNAS] -> ADCY1 group (ADCY1, ADCY2, ADCY3, ADCY4, ADCY5, ADCY6, ADCY7, ADCY8, ADCY9)
  ADCY1 group -> 3',5'-Cyclic AMP
  3',5'-Cyclic AMP -> PRKACB/PRKACA
  PRKACB/PRKACA -> CFTR

Genes:
  HMGCR (129562799): 3-hydroxy-3-methylglutaryl-Coenzyme A reductase [K00021; EC 1.1.1.34]
  CYP7A1 (129560458): cytochrome P450 7A1 [K00489; EC 1.14.14.23]
  129540619: UDP-glucuronosyltransferase 1A1-like isoform X1 [K00699; EC 2.4.1.17]
  129540623: UDP-glucuronosyltransferase 1A3-like [K00699; EC 2.4.1.17]
  129561582: UDP-glucuronosyltransferase 2B4-like [K00699; EC 2.4.1.17]
  129561583: UDP-glucuronosyltransferase 2B4-like [K00699; EC 2.4.1.17]
  129561589: UDP-glucuronosyltransferase 2C1-like [K00699; EC 2.4.1.17]
  129561598: UDP-glucuronosyltransferase 2B17-like [K00699; EC 2.4.1.17]
  129561600: UDP-glucuronosyltransferase 2C1-like [K00699; EC 2.4.1.17]
  129561605: UDP-glucuronosyltransferase 2B4-like [K00699; EC 2.4.1.17]
  129561647: LOW QUALITY PROTEIN: UDP-glucuronosyltransferase 2C1-like [K00699; EC 2.4.1.17]
  129561721: UDP-glucuronosyltransferase 2B17-like [K00699; EC 2.4.1.17]
  129562005: UDP-glucuronosyltransferase 2B4-like [K00699; EC 2.4.1.17]
  129562047: UDP-glucuronosyltransferase 2A2 isoform X1 [K00699; EC 2.4.1.17]
  EPHX1 (129551639): epoxide hydrolase 1 [K01253; EC 3.3.2.9]
  129540448: sodium/potassium-transporting ATPase subunit alpha-4 [K01539; EC 7.2.2.13]
  ATP1A1 (129540728): sodium/potassium-transporting ATPase subunit alpha-1 [K01539; EC 7.2.2.13]
  ATP1A2 (129540963): sodium/potassium-transporting ATPase subunit alpha-2 [K01539; EC 7.2.2.13]
  ATP1A3 (129547302): sodium/potassium-transporting ATPase subunit alpha-3 [K01539; EC 7.2.2.13]
  ATP1B4 (129534854): protein ATP1B4 isoform X1 [K01540]
  129536139: sodium\/potassium-transporting ATPase subunit beta-3-like [K01540]
  ATP1B2 (129543146): sodium\/potassium-transporting ATPase subunit beta-2 [K01540]
  ATP1B3 (129547025): sodium\/potassium-transporting ATPase subunit beta-3 [K01540]
  ATP1B1 (129551593): sodium\/potassium-transporting ATPase subunit beta-1 [K01540]
  129560121: sodium\/potassium-transporting ATPase subunit beta-3-like [K01540]
  SLCO1A2 (129535898): solute carrier organic anion transporter family, member 1A [K03460]
  PRKACB (129540637): cAMP-dependent protein kinase catalytic subunit beta isoform X1 [K04345; EC 2.7.11.11]
  PRKACA (129558401): cAMP-dependent protein kinase catalytic subunit alpha isoform X1 [K04345; EC 2.7.11.11]
  SCTR (129537947): secretin receptor [K04588]
  GNAS (129561499): guanine nucleotide-binding protein G(s) subunit alpha isoforms short isoform X1 [K04632]
  129561531: neuroendocrine secretory protein 55 [K04632]
  KCNN2 (129562943): potassium intermediate/small conductance calcium-activated channel subfamily N member 2 [K04943]
  CFTR (129552417): cystic fibrosis transmembrane conductance regulator isoform X1 [K05031; EC 5.6.1.6]
  129535896: solute carrier organic anion transporter family, member 1B [K05043]
  SCT (129548403): secretin [K05263]
  ABCB1 (129551927): ATP-dependent translocase ABCB1-like [K05658; EC 7.6.2.2]
  129552314: ATP-dependent translocase ABCB1 [K05658; EC 7.6.2.2]
  ABCB4 (129552321): phosphatidylcholine translocator ABCB4 isoform X1 [K05659; EC 7.6.2.2]
  ABCB11 (129538044): bile salt export pump [K05664]
  ABCC2 (129555455): ATP-binding cassette, subfamily C (CFTR/MRP), member 2 [K05666]
  ABCC3 (129544254): ATP-binding cassette, subfamily C (CFTR/MRP), member 3 [K05667]
  129556575: ATP-binding cassette sub-family C member 4-like [K05673]
  ABCG2 (129561576): broad substrate specificity ATP-binding cassette transporter ABCG2 isoform X1 [K05681]
  ABCG5 (129539709): ATP-binding cassette, subfamily G (WHITE), member 5 (sterolin 1) [K05683]
  ABCG8 (129538999): ATP-binding cassette, subfamily G (WHITE), member 8 (sterolin 2) [K05684]
  SLC9A1 (129537871): sodium/hydrogen exchanger 1 [K05742]
  SLC2A1 (129540861): solute carrier family 2, facilitated glucose transporter member 1 [K07299]
  ADCY1 (129552085): adenylate cyclase type 1 [K08041; EC 4.6.1.1]
  ADCY2 (129553378): adenylate cyclase type 2 [K08042; EC 4.6.1.1]
  ADCY3 (129539229): adenylate cyclase type 3 [K08043; EC 4.6.1.1]
  ADCY4 (129562463): adenylate cyclase type 4 [K08044; EC 4.6.1.1]
  ADCY5 (129536585): adenylate cyclase type 5 [K08045; EC 4.6.1.1]
  ADCY6 (129535859): adenylate cyclase type 6 isoform X1 [K08046; EC 4.6.1.1]
  ADCY7 (129547117): adenylate cyclase type 7 isoform X1 [K08047; EC 4.6.1.1]
  ADCY8 (129560440): adenylate cyclase type 8 [K08048; EC 4.6.1.1]
  ADCY9 (129545325): adenylate cyclase type 9 [K08049; EC 4.6.1.1]
  129561090: MFS transporter, OCT family, solute carrier family 22 (organic cation transporter), member 1 [K08198]
  SLC22A7 (129543239): MFS transporter, OCT family, solute carrier family 22 (organic anion transporter), member 7 [K08204]
  SLC22A8 (129548446): MFS transporter, OCT family, solute carrier family 22 (organic anion transporter), member 8 [K08205]
  RXRA (129538974): retinoic acid receptor RXR-alpha isoform X1 [K08524]
  NR1H4 (129536433): bile acid receptor isoform X1 [K08537]
  NR0B2 (129538660): nuclear receptor subfamily 0 group B member 2 [K08563]
  SLC27A5 (129546342): long-chain fatty acid transport protein 5 [K08748; EC 6.2.1.7]
  AQP1 (129552480): aquaporin-1 [K09864]
  AQP4 (129549715): aquaporin-4 [K09866]
  AQP8 (129545113): aquaporin-8 [K09869]
  AQP9 (129562676): aquaporin-9 [K09877]
  129546189: LOW QUALITY PROTEIN: sulfotransferase 2A1-like [K11822; EC 2.8.2.14]
  129546190: sulfotransferase 2A1-like [K11822; EC 2.8.2.14]
  SLC9A3 (129553410): solute carrier family 9 (sodium/hydrogen exchanger), member 3 [K12040]
  LDLR (129558071): low-density lipoprotein receptor isoform X1 [K12473]
  SLC4A4 (129561966): solute carrier family 4 (sodium bicarbonate cotransporter), member 4 [K13575]
  SLC4A2 (129552785): solute carrier family 4 (anion exchanger), member 2 [K13855]
  SLC4A5 (129539333): electrogenic sodium bicarbonate cotransporter 4 [K13857]
  SCARB1 (129542253): scavenger receptor class B member 1 isoform X1 [K13885]
  129542342: sodium/glucose cotransporter 1-like [K14158]
  SLC5A1 (129542643): sodium/glucose cotransporter 1 isoform X1 [K14158]
  SLC10A1 (129562532): solute carrier family 10 (sodium/bile acid cotransporter), member 1 [K14341]
  SLC10A2 (129556641): solute carrier family 10 (sodium/bile acid cotransporter), member 2 [K14342]
  NCEH1 (129545541): neutral cholesterol ester hydrolase 1 [K14349; EC 3.1.1.-]
  SLC51A (129540909): organic solute transporter subunit alpha [K14360]
  SLC51B (129563061): organic solute transporter subunit beta [K14361]
  CA2 (129560394): carbonic anhydrase 2 [K18245; EC 4.2.1.1]
